Organism: Thiocapsa marina 5811. Proteins placed by automatic annotation (unreviewed entries).

Sub-pathway: 5-phospho-alpha-D-ribose 1-diphosphate from D-ribose 5-phosphate (route I)
Step 1 of 1: ribose-phosphate diphosphokinase (EC 2.7.6.1). Genes: prs (ThimaDRAFT_0287, F9U5T6)
  D-ribose 5-phosphate + ATP = 5-phospho-alpha-D-ribose 1-diphosphate + AMP + H(+) [RHEA:15609]

Pathway: 5-phospho-alpha-D-ribose 1-diphosphate biosynthesis (metabolic intermediate biosynthesis) in Thiocapsa marina 5811.
